L-cysteine biosynthesis in Gluconacetobacter diazotrophicus PA1 5

Class: Amino-acid biosynthesis. Proteins placed by automatic annotation (unreviewed entries).

Sub-pathway: L-cysteine from L-serine
Step 1 of 2: serine O-acetyltransferase (EC 2.3.1.30). Genes: cysE (GDI2349, A9HMC8), cysE (GDI2646, A9HPH3)
  L-serine + acetyl-CoA = O-acetyl-L-serine + CoA [RHEA:24560]
